NAD metabolism in Eggerthella lenta 19C
Subsystem of AGORA2 Eggerthella lenta 19C, a genome-scale metabolic model of Eggerthella lenta 19C, version 2.01. It holds 13 reactions and 20 genes.

1. NAD Kinase, EC 2.7.1.23
   ATP + NAD+ → ADP + H+ + NADP+  (cytosol)
   Genes: Eggerthella_lenta_19C.CDS.2137_CDS or Eggerthella_lenta_19C.CDS.2137

2. NAD kinase (dTTP), EC 2.7.1.23
   dTTP + NAD+ → dTDP + H+ + NADP+  (cytosol)
   Genes: Eggerthella_lenta_19C.CDS.2137_CDS or Eggerthella_lenta_19C.CDS.2137

3. nicotinamide-nucleotide adenylyltransferase, EC 2.7.7.1, 2.7.7.18
   ATP + H+ + NMN → NAD+ + Diphosphate  (cytosol)
   Genes: Eggerthella_lenta_19C.CDS.2507_CDS or Eggerthella_lenta_19C.CDS.2507

4. NMN phosphatase, EC 3.1.3.2
   ADP + H+ + NMN → ATP + N-Ribosylnicotinamide  (cytosol)
   Genes: Eggerthella_lenta_19C.CDS.273 or Eggerthella_lenta_19C.CDS.273_CDS

5. Purine-Nucleoside Phosphorylase, EC 2.4.2.-, 2.4.2.1
   phosphate + N-Ribosylnicotinamide ⇌ H+ + Nicotinamide + alpha-D-Ribose 1-phosphate  (cytosol)
   Genes: Eggerthella_lenta_19C.CDS.2880 or Eggerthella_lenta_19C.CDS.2880_CDS

6. nicotinamidase, EC 3.5.1.19
   H2O + Nicotinamide → Nicotinate + Ammonium  (cytosol)
   Genes: Eggerthella_lenta_19C.CDS.2357 or Eggerthella_lenta_19C.CDS.1174 or Eggerthella_lenta_19C.CDS.2357_CDS or Eggerthella_lenta_19C.CDS.1174_CDS

7. NAPRTase, EC 2.4.2.11
   H+ + Nicotinate + 5-Phospho-alpha-D-ribose 1-diphosphate → Nicotinate D-ribonucleotide + Diphosphate  (cytosol)
   Genes: Eggerthella_lenta_19C.CDS.354 or Eggerthella_lenta_19C.CDS.354_CDS

8. Nicotinate-Nucleotide Adenylyltransferase, EC 2.7.7.1, 2.7.7.18
   ATP + H+ + Nicotinate D-ribonucleotide → Deamino-NAD+ + Diphosphate  (cytosol)
   Genes: (Eggerthella_lenta_19C.CDS.2507 or Eggerthella_lenta_19C.CDS.2507_CDS) or (Eggerthella_lenta_19C.CDS.2507 or Eggerthella_lenta_19C.CDS.2507_CDS)

9. NAD synthase (nh3), EC 6.3.1.5, 6.3.5.1
   ATP + Deamino-NAD+ + Ammonium → AMP + H+ + NAD+ + Diphosphate  (cytosol)
   Genes: Eggerthella_lenta_19C.CDS.2471_CDS or Eggerthella_lenta_19C.CDS.2471

10. Nicotinate-nucleotide dimethylbenzimidazole phosphoribosyltransferase, EC 2.4.2.21
   5,6-Dimethylbenzimidazole + Nicotinate D-ribonucleotide → N1-(5-Phospho-alpha-D-ribosyl)-5,6-dimethylbenzimidazole + H+ + Nicotinate  (cytosol)

11. nucleotide phosphatase, EC 2.4.2.1
   H+ + Nicotinate + alpha-D-Ribose 1-phosphate ⇌ Nicotinate D-ribonucleoside + phosphate  (cytosol)
   Genes: Eggerthella_lenta_19C.CDS.2880_CDS or Eggerthella_lenta_19C.CDS.2880

12. Nicotinate D-Ribonucleotide Phosphohydrolase, EC 3.1.3.-, 3.1.3.5
   H2O + Nicotinate D-ribonucleotide → Nicotinate D-ribonucleoside + phosphate  (cytosol)
   Genes: Eggerthella_lenta_19C.CDS.2339 or Eggerthella_lenta_19C.CDS.2339_CDS

13. Nicotinate-Nucleotide Diphosphorylase (Carboxylating), EC 2.4.2.19
   2 H+ + 5-Phospho-alpha-D-ribose 1-diphosphate + quinolinate(2-) → CO2 + Nicotinate D-ribonucleotide + Diphosphate  (cytosol)
   Genes: Eggerthella_lenta_19C.CDS.2620 or Eggerthella_lenta_19C.CDS.2620_CDS